Organism: Zea mays CML228
Source: MaizeGDB_E2P2_CML228 E2P2 pathway table (computationally predicted pathway/genome database)

Steps:
1. arsenous acid + an oxidized electron carrier + H2O <=> arsenate + a reduced two electron carrier + 2 H+ (EC 1.20.99.1)
   enzyme: arsenate reductase (donor), encoded by Zm00022ab027050, Zm00022ab027100, Zm00022ab027140, Zm00022ab271150, Zm00022ab398970, Zm00022ab458310, Zm00022ab458340, Zm00022ab461880, Zm00022ab461900

Genes (9): Zm00022ab027050, Zm00022ab027100, Zm00022ab027140, Zm00022ab271150, Zm00022ab398970, Zm00022ab458310, Zm00022ab458340, Zm00022ab461880, Zm00022ab461900

Pathway name: arsenate reduction (respiratory)

Identifier: PWY-4601
Pathway class: Anaerobic Respiration
Expected taxonomic range: Bacteria
